Cell wall organisation > pectin > rhamnogalacturonan I > biosynthesis > rhamnosyltransferase
Magnolia biondii, MapMan bin assignment (PLAZA 5.0)

Identifier: 21.3.2.1.1
Parent bin: Cell wall organisation > pectin > rhamnogalacturonan I > biosynthesis

Genes assigned to this bin (3):
- MBI14_g03531_MAGBIO
- MBI13_g43946_MAGBIO
- MBI05_g14184_MAGBIO
